Folate biosynthesis in Ignisphaera aggregans DSM 17230

Genome GCA_000145985.1 (Crenarchaeota); 2 of 9 orthologous groups present.

- FolE2, GTP cyclohydrolase II (COG1469; EC 3.5.4.16): Igag_0283 (ADM27131.1, 281 aa)
  GTP + H2O = 7,8-dihydroneopterin 3'-triphosphate + formate + H(+)
- FolP, Dihydropteroate synthase (COG0294; EC 2.5.1.15): Igag_0280 (ADM27128.1, 520 aa)
  (7,8-dihydropterin-6-yl)methyl diphosphate + 4-aminobenzoate = 7,8-dihydropteroate + diphosphate
Not found in this genome: FolE (COG0302), NIF3 (COG0327), PhoA (COG1785), FolB (COG1539), FolK (COG0801), FolC (COG0285), FolA (COG0262)
